Organism: Cryptotermes secundus. Proteins placed by automatic annotation (unreviewed entries).

Sub-pathway: D-glyceraldehyde 3-phosphate and acetaldehyde from 2-deoxy-alpha-D-ribose 1-phosphate
Step 2 of 2: deoxyribose-phosphate aldolase (EC 4.1.2.4). Genes: Dera (B7P43_G08835, A0A2J7RJI0)
  2-deoxy-D-ribose 5-phosphate = D-glyceraldehyde 3-phosphate + acetaldehyde [RHEA:12821]

Pathway: 2-deoxy-D-ribose 1-phosphate degradation (carbohydrate degradation) in Cryptotermes secundus.
